Pathway: Polycomb repressive complex - Harmonia axyridis (harlequin ladybird)
KEGG pathway haxr03083
Organism: Harmonia axyridis (harlequin ladybird) (Eukaryotes > Animals > Insects > Coleoptera)
Genes are placed on KEGG's reference pathway by orthology. The organism may not use every step.
Only part of this genome's gene assignments is listed here.
Class: Genetic Information Processing > Chromosome

## Genes
123673440: S-phase kinase-associated protein 1-like [K03094]
123673442: S-phase kinase-associated protein 1-like [K03094]
123684062: S-phase kinase-associated protein 1-like [K03094]
123688979: S-phase kinase-associated protein 1-like [K03094]
123688982: S-phase kinase-associated protein 1-like isoform X1 [K03094]
CkIIbeta (123677014): casein kinase II subunit beta [K03115]
123682346: Max protein [K04453]
nej (123684713): E1A/CREB-binding protein [K04498; EC 2.3.1.48]
Dp (123674907): transcription factor Dp-1 [K04683]
HDAC1 (123673126): histone deacetylase 1/2 [K06067; EC 3.5.1.98]
eff (123676009): ubiquitin-conjugating enzyme E2 D [K06689; EC 2.3.2.23]
Pho (123675495): transcription factor YY [K09201]
FoxK (123683268): forkhead box protein K [K09404]
sxc (123676853): protein O-GlcNAc transferase [K09667; EC 2.4.1.255]
123674742: F-box and leucine-rich repeat protein 10/11 [K10276; EC 1.14.11.27]
Sce (123681989): E3 ubiquitin-protein ligase RNF1/2 [K10695; EC 2.3.2.27]
Caf1-55 (123682348): histone-binding protein RBBP4 [K10752]
123673055: [histone H3]-lysine27 N-trimethyltransferase EZH2 [K11430; EC 2.1.1.356]
123677364: polyhomeotic-like protein 1 [K11456]
123674786: polycomb group protein Psc-like [K11459]
Scm (123676593): polycomb protein SCMH1 [K11461]
escl (123675494): polycomb protein EED [K11462]
Su(z)12 (123674099): polycomb protein SUZ12 [K11463]
RYBP (123688618): YY1-associated factor 2 [K11468]
Asx (123677432): additional sex combs-like protein [K11471]
Jarid2 (123673038): protein Jumonji [K11478]
123688738: aurora kinase B-like [K11479; EC 2.7.11.1]
Pcl (123676031): metal regulatory transcription factor 2 [K11485]
l(3)73Ah (123686386): polycomb group RING finger protein 3 [K11488]
wap (123679635): DDB1- and CUL4-associated factor 7 [K11805]
Usp7 (123682362): ubiquitin carboxyl-terminal hydrolase 7 [K11838; EC 3.4.19.12]
Usp16-45 (123682905): ubiquitin carboxyl-terminal hydrolase 16/45 [K11844; EC 3.4.19.12]
123678039: pre-rRNA-processing protein IPI1 [K14827]
wds (123676617): COMPASS component SWD3 [K14963]
Hcf (123685675): host cell factor 1 [K14966]
jing (123684741): zinc finger protein AEBP2 [K17452]
123679681: methyl-CpG-binding domain protein 5 [K23219]
